Organism: Parasphingopyxis marina. Proteins placed by automatic annotation (unreviewed entries).

Sub-pathway: L-tryptophan from chorismate
Step 1 of 5: anthranilate synthase (EC 4.1.3.27). Genes: trpE (H6P80_08285, A0A842HUG1)
  chorismate + L-glutamine = anthranilate + pyruvate + L-glutamate + H(+) [RHEA:21732]
Step 2 of 5: anthranilate phosphoribosyltransferase (EC 2.4.2.18). Genes: trpD (H6P80_08250, A0A842HZ33)
  N-(5-phospho-beta-D-ribosyl)anthranilate + diphosphate = 5-phospho-alpha-D-ribose 1-diphosphate + anthranilate [RHEA:11768]
Step 3 of 5: phosphoribosylanthranilate isomerase (EC 5.3.1.24). Genes: trpF (H6P80_10040, A0A842HZZ9)
  N-(5-phospho-beta-D-ribosyl)anthranilate = 1-(2-carboxyphenylamino)-1-deoxy-D-ribulose 5-phosphate [RHEA:21540]
Step 4 of 5: indole-3-glycerol-phosphate synthase (EC 4.1.1.48). Genes: trpC (H6P80_08245, A0A842I0A4)
  1-(2-carboxyphenylamino)-1-deoxy-D-ribulose 5-phosphate + H(+) = (1S,2R)-1-C-(indol-3-yl)glycerol 3-phosphate + CO2 + H2O [RHEA:23476]
Step 5 of 5: tryptophan synthase (EC 4.2.1.20). Genes: trpA (H6P80_10050, A0A842HZZ0), trpB (H6P80_10045, A0A842I193)
  (1S,2R)-1-C-(indol-3-yl)glycerol 3-phosphate + L-serine = D-glyceraldehyde 3-phosphate + L-tryptophan + H2O [RHEA:10532]

Pathway: L-tryptophan biosynthesis (amino-acid biosynthesis) in Parasphingopyxis marina.
